D-alanine biosynthesis in Parvibium lacunae

Class: Amino-acid biosynthesis. Proteins placed by automatic annotation (unreviewed entries).

Sub-pathway: D-alanine from L-alanine
Step 1 of 1: alanine racemase (EC 5.1.1.1). Genes: alr (DU000_03580, A0A368L839)
  L-alanine = D-alanine [RHEA:20249]
